A KEGG organism pathway
Organism: Burkholderia oklahomensis EO147 (Prokaryotes > Bacteria > Betaproteobacteria > Burkholderia)
Derived from the reference map by orthology, which does not show that the pathway is active here.

[Reaction sequence 1]
Step 1: beta-D-Glucose 6-phosphate => D-Glucono-1,5-lactone 6-phosphate. beta-D-Glucose 6-phosphate + NADP+ <=> D-Glucono-1,5-lactone 6-phosphate + NADPH + H+ (R02736, EC 1.1.1.363, 1.1.1.49). Catalysed by glucose-6-phosphate 1-dehydrogenase: zwf (DM82_2241). Alternatively: beta-D-Glucose 6-phosphate + NAD+ <=> D-Glucono-1,5-lactone 6-phosphate + NADH + H+ (R10907, EC 1.1.1.363). Catalysed by glucose-6-phosphate 1-dehydrogenase: zwf.
Step 2: D-Glucono-1,5-lactone 6-phosphate => 6-Phospho-D-gluconate. D-Glucono-1,5-lactone 6-phosphate + H2O <=> 6-Phospho-D-gluconate (R02035, EC 3.1.1.31). Catalysed by 6-phosphogluconolactonase: pgl (DM82_2242); 6-phosphogluconolactonase: DM82_533.
Step 3: 6-Phospho-D-gluconate => D-Ribulose 5-phosphate. 6-Phospho-D-gluconate + NADP+ <=> D-Ribulose 5-phosphate + CO2 + NADPH + H+ (R01528, EC 1.1.1.44). Catalysed by 6-phosphogluconate dehydrogenase: gnd (DM82_5996). Alternatively: 6-Phospho-D-gluconate + NAD+ <=> D-Ribulose 5-phosphate + CO2 + NADH + H+ (R10221, EC 1.1.1.343). Catalysed by 6-phosphogluconate dehydrogenase: gnd.
Step 4: D-Ribulose 5-phosphate <=> D-Xylulose 5-phosphate (R01529, EC 5.1.3.1). Catalysed by ribulose-phosphate 3-epimerase: rpe (DM82_2726).
Step 5: From the product of step 3: D-Ribulose 5-phosphate <=> D-Ribose 5-phosphate. D-Ribose 5-phosphate <=> D-Ribulose 5-phosphate (R01056, EC 5.3.1.6). Catalysed by ribose 5-phosphate isomerase A: rpiA (DM82_1076); ribose 5-phosphate isomerase B: rpiB (DM82_4260).
Step 6: D-Ribose 5-phosphate + D-Xylulose 5-phosphate <=> Sedoheptulose 7-phosphate + D-Glyceraldehyde 3-phosphate. Sedoheptulose 7-phosphate + D-Glyceraldehyde 3-phosphate <=> D-Ribose 5-phosphate + D-Xylulose 5-phosphate (R01641, EC 2.2.1.1). Catalysed by transketolase: tkt (DM82_2615), DM82_1810, DM82_1811.
Step 7: Sedoheptulose 7-phosphate + D-Glyceraldehyde 3-phosphate <=> D-Erythrose 4-phosphate + D-Fructose 6-phosphate (R08575, EC 2.2.1.2). Catalysed by transaldolase: tal (DM82_520).
Step 8: D-Erythrose 4-phosphate + D-Xylulose 5-phosphate <=> D-Fructose 6-phosphate + D-Glyceraldehyde 3-phosphate. D-Fructose 6-phosphate + D-Glyceraldehyde 3-phosphate <=> D-Erythrose 4-phosphate + D-Xylulose 5-phosphate (R01067, EC 2.2.1.1). Catalysed by transketolase: tkt, DM82_1810, DM82_1811.
Step 9: D-Fructose 6-phosphate <=> alpha-D-Glucose 6-phosphate. alpha-D-Glucose 6-phosphate <=> D-Fructose 6-phosphate (R13199, EC 5.3.1.9). Catalysed by glucose-6-phosphate isomerase: DM82_1607.
Step 10: alpha-D-Glucose 6-phosphate <=> beta-D-Glucose 6-phosphate (R02739, EC 5.3.1.9). Catalysed by glucose-6-phosphate isomerase: DM82_1607.

[Reaction sequence 2]
Step 1: beta-D-Glucose 6-phosphate => D-Glucono-1,5-lactone 6-phosphate. Reaction R02736 (zwf), as in step 1 of reaction sequence 1.
Step 2: D-Glucono-1,5-lactone 6-phosphate => 6-Phospho-D-gluconate. Reaction R02035 (pgl, DM82_533), as in step 2 of reaction sequence 1.
Step 3: 6-Phospho-D-gluconate => 2-Dehydro-3-deoxy-6-phospho-D-gluconate. 6-Phospho-D-gluconate <=> 2-Dehydro-3-deoxy-6-phospho-D-gluconate + H2O (R02036, EC 4.2.1.12). Catalysed by phosphogluconate dehydratase: edd (DM82_2594).
Step 4: 2-Dehydro-3-deoxy-6-phospho-D-gluconate <=> D-Glyceraldehyde 3-phosphate + Pyruvate (R05605, EC 4.1.2.14). Catalysed by 2-dehydro-3-deoxyphosphogluconate aldolase / (4S)-4-hydroxy-2-oxoglutarate aldolase: eda (DM82_2593).

[Reaction sequence 3 (genes listed for only part of it)]
Step 1: D-Ribulose 5-phosphate + Formaldehyde <=> D-arabino-Hex-3-ulose 6-phosphate. Reaction R05338. No gene is listed for this step.
Step 2: D-arabino-Hex-3-ulose 6-phosphate <=> D-Fructose 6-phosphate. Reaction R05339. No gene is listed for this step.
Step 3: D-Fructose 6-phosphate => D-Fructose 1,6-bisphosphate. ATP + D-Fructose 6-phosphate <=> ADP + D-Fructose 1,6-bisphosphate (R00756, EC 2.7.1.11). Catalysed by 6-phosphofructokinase 2: DM82_6249.
Step 4: D-Fructose 1,6-bisphosphate <=> D-Glyceraldehyde 3-phosphate. D-Fructose 1,6-bisphosphate <=> Glycerone phosphate + D-Glyceraldehyde 3-phosphate (R01068, EC 4.1.2.13). Catalysed by fructose-bisphosphate aldolase, class II: fba (DM82_191).

[Further reactions]
D-Ribose 5-phosphate <=> 5-Phospho-alpha-D-ribose 1-diphosphate. ATP + D-Ribose 5-phosphate <=> AMP + 5-Phospho-alpha-D-ribose 1-diphosphate (R01049, EC 2.7.6.1). Catalysed by ribose-phosphate pyrophosphokinase: prs (DM82_3736).
2-Dehydro-3-deoxy-D-gluconate => 2-Dehydro-3-deoxy-6-phospho-D-gluconate. ATP + 2-Dehydro-3-deoxy-D-gluconate <=> ADP + 2-Dehydro-3-deoxy-6-phospho-D-gluconate (R01541, EC 2.7.1.45). Catalysed by 2-dehydro-3-deoxygluconokinase: DM82_1407, DM82_1448.
D-Fructose 1,6-bisphosphate => D-Fructose 6-phosphate. D-Fructose 1,6-bisphosphate + H2O <=> D-Fructose 6-phosphate + Orthophosphate (R00762, EC 3.1.3.11). Catalysed by fructose-1,6-bisphosphatase I: DM82_2172.
alpha-D-Glucose 6-phosphate <=> beta-D-Fructose 6-phosphate (R02740, EC 5.3.1.9). Catalysed by glucose-6-phosphate isomerase: DM82_1607.
D-Gluconic acid => 6-Phospho-D-gluconate. ATP + D-Gluconic acid <=> ADP + 6-Phospho-D-gluconate (R01737, EC 2.7.1.12). Catalysed by gluconokinase: DM82_2591.
D-Gluconic acid <=> 2-Keto-D-gluconic acid. D-Gluconic acid + NADP+ <=> 2-Keto-D-gluconic acid + NADPH + H+ (R01739, EC 1.1.1.215). Catalysed by glyoxylate/hydroxypyruvate/2-ketogluconate reductase: ghrB (DM82_1405), DM82_2079.
D-Glucose => D-Glucono-1,5-lactone. D-Glucose + Quinone <=> D-Glucono-1,5-lactone + Hydroquinone (R00305, EC 1.1.5.9). Catalysed by glucose dehydrogenase: DM82_5143.
D-Glucono-1,5-lactone => D-Gluconic acid. D-Glucono-1,5-lactone + H2O <=> D-Gluconic acid (R01519, EC 3.1.1.17). Catalysed by gluconolactonase: DM82_3919.
D-Ribose <=> D-Ribose 5-phosphate. ATP + D-Ribose <=> ADP + D-Ribose 5-phosphate (R01051, EC 2.7.1.15). Catalysed by ribokinase: rbsK (DM82_1224), rbsK (DM82_5023), DM82_6370.
alpha-D-Ribose 1-phosphate <=> D-Ribose 5-phosphate (R01057, EC 5.4.2.2). Catalysed by phosphomannomutase / phosphoglucomutase: DM82_2328.
2-Deoxy-D-ribose 5-phosphate <=> D-Glyceraldehyde 3-phosphate. 2-Deoxy-D-ribose 5-phosphate <=> D-Glyceraldehyde 3-phosphate + Acetaldehyde (R01066, EC 4.1.2.4). Catalysed by deoxyribose-phosphate aldolase: deoC (DM82_6254).
Deoxyribose <=> 2-Deoxy-D-ribose 5-phosphate. 2-Deoxy-D-ribose 5-phosphate + ADP <=> Deoxyribose + ATP (R02750, EC 2.7.1.15, 2.7.1.229). Catalysed by ribokinase: rbsK, DM82_6370.
D-Ribose 1,5-bisphosphate => 5-Phospho-alpha-D-ribose 1-diphosphate. D-Ribose 1,5-bisphosphate + ATP <=> 5-Phospho-alpha-D-ribose 1-diphosphate + ADP (R06836, EC 2.7.4.23). Catalysed by ribose 1,5-bisphosphokinase: phnN (DM82_3821).

Name of this pathway: Pentose phosphate pathway - Burkholderia oklahomensis EO147
KEGG pathway bok00030
Class: Metabolism > Carbohydrate metabolism

[Modules complete in this genome]
Pentose phosphate pathway (Pentose phosphate cycle) (M00004)
PRPP biosynthesis, ribose-5P => PRPP (M00005)
Pentose phosphate pathway, oxidative phase, glucose-6P => ribulose-5P (M00006)
Pentose phosphate pathway, non-oxidative phase, fructose-6P => ribose-5P (M00007)
Entner-Doudoroff pathway, glucose-6P => glyceraldehyde-3P + pyruvate (M00008)
